A KEGG organism pathway
Organism: Flavobacterium panici (Prokaryotes > Bacteria > Bacteroidota > Flavobacterium)
Derived from the reference map by orthology, which does not show that the pathway is active here.

## Reactions
* Digalactosylceramide => Galactosylceramide. Digalactosylceramide + H2O <=> Galactosylceramide + D-Galactose (R04019, EC 3.2.1.22). Catalysed by alpha-galactosidase: NLJ00_24385, NLJ00_00930, NLJ00_00940, NLJ00_00945, NLJ00_20765.
* Glucosylceramide => N-Acylsphingosine. Glucosylceramide + H2O <=> D-Glucose + N-Acylsphingosine (R01498, EC 3.2.1.45). Catalysed by glucosylceramidase: NLJ00_01025, NLJ00_08245, NLJ00_08250, NLJ00_08255, NLJ00_08275, NLJ00_10355.
* Lactosylceramide => Glucosylceramide. Lactosylceramide + H2O <=> Glucosylceramide + D-Galactose (R03355, EC 3.2.1.23). Catalysed by beta-galactosidase: NLJ00_16035, NLJ00_11070, NLJ00_04255, NLJ00_20185, NLJ00_20315, NLJ00_20695, NLJ00_20770.
* Gangliotriaosylceramide-II3 sulfate => Lactosylceramide sulfate. Gangliotriaosylceramide-II3 sulfate + H2O <=> Lactosylceramide sulfate + N-Acetyl-D-galactosamine (R12963, EC 3.2.1.52). Catalysed by hexosaminidase: NLJ00_11075, NLJ00_03735, NLJ00_21955.
* Globoside => alpha-D-Galactosyl-(1->4)-beta-D-galactosyl-(1->4)-beta-D-glucosyl-(1<->1)-ceramide. alpha-D-Galactosyl-(1->4)-beta-D-galactosyl-(1->4)-beta-D-glucosyl-(1<->1)-ceramide + N-Acetyl-D-galactosamine <=> Globoside + H2O (R04184, EC 3.2.1.52). Catalysed by hexosaminidase: NLJ00_11075, NLJ00_03735, NLJ00_21955.
* alpha-D-Galactosyl-(1->4)-beta-D-galactosyl-(1->4)-beta-D-glucosyl-(1<->1)-ceramide => Lactosylceramide. alpha-D-Galactosyl-(1->4)-beta-D-galactosyl-(1->4)-beta-D-glucosyl-(1<->1)-ceramide + H2O <=> D-Galactose + Lactosylceramide (R03618, EC 3.2.1.22). Catalysed by alpha-galactosidase: NLJ00_24385, NLJ00_00930, NLJ00_00940, NLJ00_00945, NLJ00_20765.
* N-Acetyl-D-galactosaminyl-(N-acetylneuraminyl)-D-galactosyl-D-glucosylceramide => GM3. N-Acetyl-D-galactosaminyl-(N-acetylneuraminyl)-D-galactosyl-D-glucosylceramide + H2O <=> GM3 + N-Acetyl-D-galactosamine (R04586, EC 3.2.1.52). Catalysed by hexosaminidase: NLJ00_11075, NLJ00_03735, NLJ00_21955.
* GA2 => Lactosylceramide. GA2 + H2O <=> Lactosylceramide + N-Acetyl-D-galactosamine (R03492, EC 3.2.1.52). Catalysed by hexosaminidase: NLJ00_11075, NLJ00_03735, NLJ00_21955.
* D-Glucosylsphingosine => Sphingosine. D-Glucosylsphingosine + H2O <=> D-Glucose + Sphingosine (R13178, EC 3.2.1.45). Catalysed by glucosylceramidase: NLJ00_01025, NLJ00_08245, NLJ00_08250, NLJ00_08255, NLJ00_08275, NLJ00_10355.

This pathway is Sphingolipid metabolism - Flavobacterium panici.
KEGG pathway fpb00600
Class: Metabolism > Lipid metabolism
